Phospholipid biosynthesis in Stutzerimonas stutzeri A1501

Genome GCF_000013785.1 (Gammaproteobacteria); 8 of 8 orthologous groups present.

- PlsB, Glycerol-3-phosphate O-acyltransferase (COG2937; EC 2.3.1.15): PST_RS13560 (WP_041755587.1, 833 aa)
- PlsC, 1-acyl-sn-glycerol-3-phosphate acyltransferase (COG0204; EC 2.3.1.51): PST_RS00035 (WP_011911258.1, 249 aa), PST_RS05645 (WP_011912292.1, 388 aa), PST_RS05730 (WP_011912308.1, 302 aa), PST_RS05810 (WP_011912324.1, 264 aa)
- CdsA, CDP-diglyceride synthetase (COG0575; EC 2.7.7.41): PST_RS07815 (WP_020308669.1, 271 aa)
- Cls, Phosphatidylserine/phosphatidylglycerophosphate/cardiolipin synthase (COG1502; EC 2.7.8.8): PST_RS02475 (WP_041755261.1, 515 aa), PST_RS05825 (WP_041755405.1, 385 aa), PST_RS10870 (WP_011913282.1, 414 aa)
- Psd, Phosphatidylserine decarboxylase (COG0688; EC 4.1.1.65): PST_RS18920 (WP_011914808.1, 297 aa)
- PgsA, Phosphatidylglycerophosphate synthase (COG0558; EC 2.7.8.5): PST_RS10565 (WP_013982772.1, 185 aa)
- PgpA, Phosphatidylglycerophosphatase A (COG1267; EC 3.1.3.27): PST_RS04295 (WP_011912031.1, 165 aa), PST_RS17020 (WP_011914444.1, 163 aa)
- PgpB, Membrane-associated phospholipid phosphatase (COG0671; EC 3.1.3.27): PST_RS18850 (WP_013984177.1, 439 aa)
